Organism: Tarenaya hassleriana
Source: MapMan bin assignment (PLAZA 5.0)

Genes assigned to this bin (8):
THA.LOC104806165, THA.LOC104806827, THA.LOC104807617, THA.LOC104812428, THA.LOC104812583, THA.LOC104819249, THA.LOC104820503, THA.LOC104821237

MapMan bin: Solute transport > carrier-mediated transport > APC superfamily > metal cation transporter (NRAMP)
Identifier: 24.2.3.10
Parent bin: Solute transport > carrier-mediated transport > APC superfamily
